Organism: Coffea canephora
Source: MapMan bin assignment (PLAZA 5.0)

Homogalacturonan (60):
Cc02_g24210, Cc00_g27520, Cc00_g13730, Cc06_g00010, Cc06_g12670, Cc00_g28760, Cc11_g04940, Cc00_g13760, Cc02_g01620, Cc05_g14800, Cc02_g20330, Cc07_g18090, Cc06_g12810, Cc03_g01510, Cc02_g37370, Cc03_g07760, Cc03_g01530, Cc08_g12430, Cc00_g22370, Cc03_g14640, Cc11_g00160, Cc02_g34380, Cc00_g13090, Cc02_g24200, Cc01_g21820,
Cc06_g10570, Cc07_g10430, Cc02_g11590, Cc04_g00690, Cc07_g20280, Cc05_g02490, Cc11_g08190, Cc02_g24190, Cc03_g01520, Cc04_g00700, Cc03_g00750, Cc00_g13740, Cc00_g22540, Cc00_g32140, Cc06_g04690, Cc02_g04150, Cc00_g02910, Cc10_g07770, Cc02_g04910, Cc05_g13320, Cc02_g17420, Cc11_g04920, Cc02_g34390, Cc07_g07470, Cc03_g09370,
Cc07_g18080, Cc07_g07890, Cc02_g37490, Cc00_g33030, Cc02_g36960, Cc04_g00680, Cc00_g25010, Cc00_g13750, Cc02_g11600, Cc11_g04910

Rhamnogalacturonan I (35):
Cc02_g21830, Cc06_g22790, Cc05_g12030, Cc09_g05980, Cc02_g17170, Cc02_g31300, Cc03_g03250, Cc02_g13410, Cc06_g12510, Cc10_g07480, Cc01_g19600, Cc04_g08210, Cc10_g02000, Cc02_g19810, Cc00_g29080, Cc10_g12250, Cc09_g04650, Cc00_g29940, Cc07_g07820, Cc10_g12260, Cc03_g01070, Cc01_g21320, Cc04_g01880, Cc11_g12660, Cc04_g01990,
Cc10_g02330, Cc10_g05830, Cc06_g04920, Cc01_g11270, Cc09_g08970, Cc10_g07490, Cc02_g16230, Cc00_g05910, Cc03_g08300, Cc07_g10200

Rhamnogalacturonan II (4):
Cc02_g38750, Cc11_g02350, Cc04_g09710, Cc05_g12120

Xylogalacturonan (7):
Cc02_g11610, Cc02_g31440, Cc05_g01800, Cc05_g01820, Cc06_g04950, Cc06_g07940, Cc08_g00440

Modification and degradation (34):
Cc06_g04480, Cc03_g07230, Cc01_g17310, Cc11_g16200, Cc11_g14680, Cc09_g01370, Cc09_g01380, Cc07_g03040, Cc08_g04630, Cc09_g01410, Cc00_g27280, Cc09_g05370, Cc02_g38080, Cc05_g14920, Cc06_g16810, Cc04_g15470, Cc09_g01400, Cc11_g14690, Cc02_g28090, Cc04_g13720, Cc06_g02680, Cc07_g00190, Cc11_g13410, Cc02_g36010, Cc04_g10740,
Cc04_g02160, Cc07_g03030, Cc02_g02820, Cc11_g00520, Cc06_g22400, Cc09_g01390, Cc05_g09560, Cc09_g05390, Cc11_g15470

MapMan bin: Cell wall organisation > pectin
Identifier: 21.3
Parent bin: Cell wall organisation
Child terms with annotated genes: Cell wall organisation > pectin > homogalacturonan (60); Cell wall organisation > pectin > rhamnogalacturonan I (35); Cell wall organisation > pectin > rhamnogalacturonan II (4); Cell wall organisation > pectin > xylogalacturonan (7); Cell wall organisation > pectin > modification and degradation (34)
